Organism: Sphingobium subterraneum. Proteins placed by automatic annotation (unreviewed entries).

Sub-pathway: GMP from XMP (L-Gln route)
Step 1 of 1: GMP synthase (glutamine-hydrolyzing) (EC 6.3.5.2). Genes: guaA (FHS92_002565, A0A841J393)
  XMP + L-glutamine + ATP + H2O = GMP + L-glutamate + AMP + diphosphate + 2 H(+) [RHEA:11680]

Pathway: GMP biosynthesis (purine metabolism) in Sphingobium subterraneum.
